Asparagine biosynthesis in Parascardovia denticolens DSM 10105 JCM 12538

Genome GCF_001042675.1 (Actinomycetota); 1 of 2 orthologous groups present.

- AsnB, Asparagine synthetase B (glutamine-hydrolyzing) (COG0367; EC 6.3.5.4): PSDT_RS01440 (WP_006289630.1, 631 aa)
Not found in this genome: AsnA (COG2502)
